Lysosome - Zobellia galactanivorans
KEGG pathway zga04142
Organism: Zobellia galactanivorans (Prokaryotes > Bacteria > Bacteroidota > Zobellia)
Derived from the reference map by orthology, which does not show that the pathway is active here.
Class: Cellular Processes > Transport and catabolism

Lysosomes are membrane-delimited organelles in animal cells serving as the cell's main digestive compartment to which all sorts of macromolecules are delivered for degradation. They contain more than 40 hydrolases in an acidic environment (pH of about 5). After synthesis in the ER, lysosomal enzymes are decorated with mannose-6-phosphate residues, which are recognized by mannose-6-phosphate receptors in the trans-Golgi network. They are packaged into clathrin-coated vesicles and are transported to late endosomes. Substances for digestion are acquired by the lysosomes via a series of processes including endocytosis, phagocytosis, and autophagy.

Genes:
* fgeA (ZOBELLIA_155): C-alpha-formylglycine-generating protein [K13444; EC 1.8.3.7]
* nglA (ZOBELLIA_1027): Alpha-N-acetylglucosaminidase, family GH89 [K01205; EC 3.2.1.50]
* fucA10 (ZOBELLIA_197): Alpha-L-fucosidase, family GH29 [K01206; EC 3.2.1.51]
* fucA11 (ZOBELLIA_2209): Alpha-L-fucosidase, family GH29 [K01206; EC 3.2.1.51]
* ZOBELLIA_3322: Alpha-L-fucosidase, family GH29, C-terminal fragment [K01206; EC 3.2.1.51]
* ZOBELLIA_3323: Alpha-L-fucosidase, family GH29, N-terminal fragment [K01206; EC 3.2.1.51]
* alfA3 (ZOBELLIA_338): Alpha-L-fucosidase, family GH29 [K01206; EC 3.2.1.51]
* alfaA2 (ZOBELLIA_339): Alpha-L-fucosidase, family GH29 [K01206; EC 3.2.1.51]
* fucA2 (ZOBELLIA_341): Alpha-L-fucosidase, family GH29 [K01206; EC 3.2.1.51]
* fucA1 (ZOBELLIA_342): Alpha-L-fucosidase, family GH29 [K01206; EC 3.2.1.51]
* fucA3 (ZOBELLIA_345): Alpha-L-fucosidase, family GH29 [K01206; EC 3.2.1.51]
* alfA5 (ZOBELLIA_3451): Alpha-L-fucosidase, family GH29 / Acetylesterase [K01206; EC 3.2.1.51]
* alfA1 (ZOBELLIA_346): Alpha-L-fucosidase, family GH29 [K01206; EC 3.2.1.51]
* alfA4 (ZOBELLIA_3464): Alpha-L-fucosidase, family GH29 [K01206; EC 3.2.1.51]
* fucA4 (ZOBELLIA_3568): Alpha-L-fucosidase, family GH29 [K01206; EC 3.2.1.51]
* alfA6 (ZOBELLIA_3616): Alpha-L-fucosidase, family GH29 [K01206; EC 3.2.1.51]
* fucA5 (ZOBELLIA_3617): Alpha-L-fucosidase, family GH29 [K01206; EC 3.2.1.51]
* fucA6 (ZOBELLIA_3622): Alpha-L-fucosidase, family GH29 [K01206; EC 3.2.1.51]
* fucA7 (ZOBELLIA_3634): Alpha-L-fucosidase, family GH29 [K01206; EC 3.2.1.51]
* fucA8 (ZOBELLIA_3644): Alpha-L-fucosidase, family GH29 [K01206; EC 3.2.1.51]
* fucA9 (ZOBELLIA_4679): Alpha-L-fucosidase, family GH29 [K01206; EC 3.2.1.51]
* nahA1 (ZOBELLIA_1026): Beta-N-acetylhexosaminidase, family GH20 [K12373; EC 3.2.1.52]
* nahA2 (ZOBELLIA_2911): Beta-N-acetylhexosaminidase, family GH20 [K12373; EC 3.2.1.52]
* nahA3 (ZOBELLIA_3352): Beta-N-acetylhexosaminidase, family GH20 [K12373; EC 3.2.1.52]
* nanH (ZOBELLIA_1042): Sialidase, family GH33 [K01186; EC 3.2.1.18]
* idsA1 (ZOBELLIA_181): Iduronate-2-sulfatase, family S1-7 [K01136; EC 3.1.6.13]
* idsA2 (ZOBELLIA_2730): Iduronate-2-sulfatase, family S1-7 [K01136; EC 3.1.6.13]
* idsA3 (ZOBELLIA_3146): Iduronate-2-sulfatase, family S1-7 [K01136; EC 3.1.6.13]
* idsA4 (ZOBELLIA_3526): Iduronate-2-sulfatase, family S1-7 [K01136; EC 3.1.6.13]
* sgsA2 (ZOBELLIA_2192): N-sulfoglucosamine sulfohydrolase, family S1-8 [K01565; EC 3.10.1.1]
* sgsA4 (ZOBELLIA_2201): N-sulfoglucosamine sulfohydrolase, family S1-8 [K01565; EC 3.10.1.1]
* sgsA6 (ZOBELLIA_2216): N-sulfoglucosamine sulfohydrolase, family S1-8 [K01565; EC 3.10.1.1]
* aspG (ZOBELLIA_2350): Glycosylasparaginases 2 [K01444; EC 3.5.1.26]
